# Protein modification > phosphorylation > protein serine/threonine phosphatase superfamily > PPP Fe-Zn-dependent phosphatase families > PP2A-class  phosphatase complexes > catalytic component C

Organism: Arabidopsis thaliana
Source: MapMan bin assignment (MapMan store resource 532)

Genes assigned to this bin (5):
PP2A, PP2A-1, PP2A-4, PP2A-2, PP2A-3

Identifier: 18.4.25.1.2.5
Parent bin: Protein modification > phosphorylation > protein serine/threonine phosphatase superfamily > PPP Fe-Zn-dependent phosphatase families > PP2A-class  phosphatase complexes
